Fatty acid beta-oxidation in Hermanssonia centrifuga

Class: Lipid metabolism. Proteins placed by automatic annotation (unreviewed entries).

Other members. Genes: PHLCEN_2v7241 (A0A2R6NXA5), PHLCEN_2v5623 (A0A2R6P1W4), EW026_g2188 (A0A4S4KQ33), EW026_g120 (A0A4S4KX92)
